IMP biosynthesis via de novo pathway in Deinococcus grandis

Class: Purine metabolism. Proteins placed by automatic annotation (unreviewed entries).

Sub-pathway: IMP from 5-formamido-1-(5-phospho-D-ribosyl)imidazole-4-carboxamide
Step 1 of 1: IMP cyclohydrolase (EC 3.5.4.10); phosphoribosylaminoimidazolecarboxamide formyltransferase (EC 2.1.2.3). Genes: purH (DEIGR_100935, A0A100HHM0)
  IMP + H2O = 5-formamido-1-(5-phospho-D-ribosyl)imidazole-4-carboxamide [RHEA:18445]
  (6R)-10-formyltetrahydrofolate + 5-amino-1-(5-phospho-beta-D-ribosyl)imidazole-4-carboxamide = 5-formamido-1-(5-phospho-D-ribosyl)imidazole-4-carboxamide + (6S)-5,6,7,8-tetrahydrofolate [RHEA:22192]

Sub-pathway: N(1)-(5-phospho-D-ribosyl)glycinamide from 5-phospho-alpha-D-ribose 1-diphosphate
Step 1 of 2: amidophosphoribosyltransferase (EC 2.4.2.14). Genes: purF (DEIGR_102951, A0A100HNW0)
  5-phospho-beta-D-ribosylamine + L-glutamate + diphosphate = 5-phospho-alpha-D-ribose 1-diphosphate + L-glutamine + H2O [RHEA:14905]
Step 2 of 2: phosphoribosylamine--glycine ligase (EC 6.3.4.13). Genes: purD (DEIGR_101861, A0A100HJD2)
  5-phospho-beta-D-ribosylamine + glycine + ATP = N(1)-(5-phospho-beta-D-ribosyl)glycinamide + ADP + phosphate + H(+) [RHEA:17453]

Sub-pathway: N(2)-formyl-N(1)-(5-phospho-D-ribosyl)glycinamide from N(1)-(5-phospho-D-ribosyl)glycinamide (10-formyl THF route)
Step 1 of 1: phosphoribosylglycinamide formyltransferase 1 (EC 2.1.2.2). Genes: DEIGR_101493 (A0A117DQT2)
  N(1)-(5-phospho-beta-D-ribosyl)glycinamide + (6R)-10-formyltetrahydrofolate = N(2)-formyl-N(1)-(5-phospho-beta-D-ribosyl)glycinamide + (6S)-5,6,7,8-tetrahydrofolate + H(+) [RHEA:15053]

Sub-pathway: 5-amino-1-(5-phospho-D-ribosyl)imidazole from N(2)-formyl-N(1)-(5-phospho-D-ribosyl)glycinamide
Step 1 of 2: phosphoribosylformylglycinamidine synthase (EC 6.3.5.3). Genes: purS (DEIGR_102946, A0A117DP64), purL (DEIGR_102949, A0A124BS12)
  N(2)-formyl-N(1)-(5-phospho-beta-D-ribosyl)glycinamide + L-glutamine + ATP + H2O = 2-formamido-N(1)-(5-O-phospho-beta-D-ribosyl)acetamidine + L-glutamate + ADP + phosphate + H(+) [RHEA:17129]
Step 1 of 2: phosphoribosylformylglycinamidine synthase (EC 6.3.5.3); glutaminase (EC 3.5.1.2). Genes: purQ (DEIGR_102947, A0A124BS19)
  N(2)-formyl-N(1)-(5-phospho-beta-D-ribosyl)glycinamide + L-glutamine + ATP + H2O = 2-formamido-N(1)-(5-O-phospho-beta-D-ribosyl)acetamidine + L-glutamate + ADP + phosphate + H(+) [RHEA:17129]
  L-glutamine + H2O = L-glutamate + NH4(+) [RHEA:15889]
Step 2 of 2: phosphoribosylformylglycinamidine cyclo-ligase (EC 6.3.3.1). Genes: purM (DEIGR_101418, A0A124BRJ5)
  2-formamido-N(1)-(5-O-phospho-beta-D-ribosyl)acetamidine + ATP = 5-amino-1-(5-phospho-beta-D-ribosyl)imidazole + ADP + phosphate + H(+) [RHEA:23032]

Sub-pathway: 5-amino-1-(5-phospho-D-ribosyl)imidazole-4-carboxylate from 5-amino-1-(5-phospho-D-ribosyl)imidazole (N5-CAIR route)
Step 1 of 2: 5-(carboxyamino)imidazole ribonucleotide synthase (EC 6.3.4.18). Genes: purK (DEIGR_100577, A0A124BRA1)
  5-amino-1-(5-phospho-beta-D-ribosyl)imidazole + hydrogencarbonate + ATP = 5-carboxyamino-1-(5-phospho-D-ribosyl)imidazole + ADP + phosphate + 2 H(+) [RHEA:19317]
Step 2 of 2: 5-(carboxyamino)imidazole ribonucleotide mutase (EC 5.4.99.18). Genes: purE (DEIGR_100576, A0A117DMT0)
  5-carboxyamino-1-(5-phospho-D-ribosyl)imidazole + H(+) = 5-amino-1-(5-phospho-D-ribosyl)imidazole-4-carboxylate [RHEA:13193]

Sub-pathway: 5-amino-1-(5-phospho-D-ribosyl)imidazole-4-carboxamide from 5-amino-1-(5-phospho-D-ribosyl)imidazole-4-carboxylate
Step 1 of 2: phosphoribosylaminoimidazolesuccinocarboxamide synthase (EC 6.3.2.6). Genes: purC (DEIGR_102945, A0A100HLE8)
  5-amino-1-(5-phospho-D-ribosyl)imidazole-4-carboxylate + L-aspartate + ATP = (2S)-2-[5-amino-1-(5-phospho-beta-D-ribosyl)imidazole-4-carboxamido]succinate + ADP + phosphate + 2 H(+) [RHEA:22628]
Step 2 of 2: adenylosuccinate lyase (EC 4.3.2.2). Genes: DEIGR_102014 (A0A124BRR0)
  (2S)-2-[5-amino-1-(5-phospho-beta-D-ribosyl)imidazole-4-carboxamido]succinate = 5-amino-1-(5-phospho-beta-D-ribosyl)imidazole-4-carboxamide + fumarate [RHEA:23920]
  N(6)-(1,2-dicarboxyethyl)-AMP = fumarate + AMP [RHEA:16853]

Sub-pathway: formate from 10-formyl-5,6,7,8-tetrahydrofolate
Step 1 of 1: formyltetrahydrofolate deformylase (EC 3.5.1.10). Genes: purU (DEIGR_102064, A0A117DNP4)
  (6R)-10-formyltetrahydrofolate + H2O = (6S)-5,6,7,8-tetrahydrofolate + formate + H(+) [RHEA:19833]
